Phospholipid metabolism in Sphingomonas chungangi

Class: Lipid metabolism. Proteins placed by automatic annotation (unreviewed entries).

Member: acyl phosphate:glycerol-3-phosphate acyltransferase (EC 2.3.1.275). Genes: plsY (HZF05_13390, A0A838L978)
  an acyl phosphate + sn-glycerol 3-phosphate = a 1-acyl-sn-glycero-3-phosphate + phosphate [RHEA:34075]
Member: phosphate acyltransferase (EC 2.3.1.274). Genes: plsX (HZF05_07960, A0A838L3H9)
  a fatty acyl-[ACP] + phosphate = an acyl phosphate + holo-[ACP] [RHEA:42292]
